spermidine hydroxycinnamic acid conjugates biosynthesis

Organism: Oryza glaberrima
Source: OglaberrimaCyc enzyme list, placed on PMN pathways by enzyme name (computationally predicted pathway/genome database)

Steps:
1. 3 (E)-4-coumaroyl-CoA + spermidine => 3 H+ + tricoumaroyl spermidine + 3 coenzyme A (EC 2.3.1.M34; RXN-11257)
   enzyme: spermidine:4-coumaroyl-CoA N-acyltransferase, encoded by ORGLA02G0341500, ORGLA04G0068100, ORGLA11G0071100, ORGLA12G0186400
2. tricoumaroyl spermidine + 3 reduced two electron carrier + 3 dioxygen => tricaffeoyl spermidine + 3 oxidized electron carrier + 3 H2O (EC 1.14.99; RXN-11260)
   no enzyme is linked to this step in the database
3. 3 (E)-caffeoyl-CoA + spermidine => 3 H+ + 3 coenzyme A + tricaffeoyl spermidine (EC 2.3.1.M34; RXN-11258)
   enzyme: spermidine:caffeoyl-CoA N-acyltransferase, encoded by ORGLA02G0341500, ORGLA04G0068100, ORGLA11G0071100, ORGLA12G0186400
4. 3 S-adenosyl-L-methionine + tricaffeoyl spermidine => 3 H+ + triferuloyl spermidine + 3 S-adenosyl-L-homocysteine (EC 2.1.1; RXN-11261)
   no enzyme is linked to this step in the database
   follows step 2
5. 3 feruloyl-CoA + spermidine => 3 H+ + 3 coenzyme A + triferuloyl spermidine (EC 2.3.1.M34; RXN-11259)
   enzyme: spermidine:feruloyl-CoA N-acyltransferase, encoded by ORGLA02G0341500, ORGLA04G0068100, ORGLA11G0071100, ORGLA12G0186400
6. triferuloyl spermidine + 3 dioxygen + 3 reduced two electron carrier => trihydroxyferuloyl spermidine + 3 H2O + 3 oxidized electron carrier (EC 1.14.99; RXN-11262)
   no enzyme is linked to this step in the database
   follows step 4
7. S-adenosyl-L-methionine + trihydroxyferuloyl spermidine => H+ + dihydroxyferuloyl-sinapoyl spermidine + S-adenosyl-L-homocysteine (EC 2.1.1; RXN-11263)
   no enzyme is linked to this step in the database

Genes (4): ORGLA02G0341500, ORGLA04G0068100, ORGLA11G0071100, ORGLA12G0186400

Identifier: PWY-6442
Synonyms: spermidine phenylpropanoid conjugates biosynthesis; polyamine conjugates biosynthesis
Pathway class: Nitrogen-Containing Secondary Compound Biosynthesis
Evidence in the reference record: experimental
References: PMID 19077165, 19762055

Summary (from the reference record of this pathway):
Polyamine hydroxycinnamic acid conjugates (polyamine phenylpropanoid conjugates) belong to the larger group of hydroxycinnamic acid amides. Polyamine conjugates have been identified in flowers of many plant species. Their exact role has not been proved. They may offer pollen grains protection against environmental stresses such as UV irradiation as well as pathogen attack. The accumulation of polyamine conjugates in pollen has also been associated with fertility. Dihydroxyferuloyl-sinapoyl spermidine is the predominant polyamine conjugate found in Arabidopsis flowers buds [PMID 19077165]. The biosynthetic pathway leading to this spermidine conjugate has only been proposed recently. Biochemical and genetic data demonstrated the involvement of a spermidine hydroxycinnamoyl transferase (SHT), an O-methyltransferase (TSM1), and a cytochrome P450 monooxygenase (CYP98A8). Similar gene expression profiles were found for SHT, TSM1 and CYP98A8.
